L-arabinose degradation via L-ribulose in Actinomadura bangladeshensis

Class: Carbohydrate degradation. Proteins placed by automatic annotation (unreviewed entries).

Sub-pathway: D-xylulose 5-phosphate from L-arabinose (bacterial route)
Step 1 of 3: L-arabinose isomerase (EC 5.3.1.4). Genes: araA (E1284_08180, A0A4R4P6K0)
  beta-L-arabinopyranose = L-ribulose [RHEA:14821]
Step 2 of 3: ribulokinase (EC 2.7.1.16). Genes: araB (E1284_08185, A0A4V2XND3)
  L-ribulose + ATP = L-ribulose 5-phosphate + ADP + H(+) [RHEA:22072]
